NAD(+) biosynthesis in Pyrenophora teres f. teres 0-1

Class: Cofactor biosynthesis. Proteins placed by automatic annotation (unreviewed entries).

Sub-pathway: nicotinate D-ribonucleotide from nicotinate
Step 1 of 1: nicotinate phosphoribosyltransferase (EC 6.3.4.21). Genes: PTT_14194 (E3RXN8)
  5-phospho-alpha-D-ribose 1-diphosphate + nicotinate + ATP + H2O = nicotinate beta-D-ribonucleotide + ADP + phosphate + diphosphate [RHEA:36163]

Sub-pathway: quinolinate from L-kynurenine
Step 1 of 3: kynurenine 3-monooxygenase (EC 1.14.13.9). Genes: BNA4 (PTT_00487, E3RCJ1)
  L-kynurenine + NADPH + O2 + H(+) = 3-hydroxy-L-kynurenine + NADP(+) + H2O [RHEA:20545]
Step 2 of 3: kynureninase (EC 3.7.1.3). Genes: BNA5 (PTT_08977, E3RL04), BNA5 (PTT_13995, E3RX91)
  3-hydroxy-L-kynurenine + H2O = 3-hydroxyanthranilate + L-alanine + H(+) [RHEA:25143]
  L-kynurenine + H2O = anthranilate + L-alanine + H(+) [RHEA:16813]
Step 3 of 3: 3-hydroxyanthranilate 3,4-dioxygenase (EC 1.13.11.6). Genes: BNA1 (PTT_17358, E3S4A4)
  3-hydroxyanthranilate + O2 = (2Z,4Z)-2-amino-3-carboxymuconate 6-semialdehyde [RHEA:17953]

Sub-pathway: nicotinate D-ribonucleotide from quinolinate
Step 1 of 1: nicotinate-nucleotide diphosphorylase (carboxylating) (EC 2.4.2.19). Genes: PTT_16159 (E3S1P3)
  nicotinate beta-D-ribonucleotide + CO2 + diphosphate = quinolinate + 5-phospho-alpha-D-ribose 1-diphosphate + 2 H(+) [RHEA:12733]

Sub-pathway: deamido-NAD(+) from nicotinate D-ribonucleotide
Step 1 of 1: nicotinate-nucleotide adenylyltransferase (EC 2.7.7.18); nicotinamide-nucleotide adenylyltransferase (EC 2.7.7.1). Genes: PTT_10290 (E3RNW9)
  nicotinate beta-D-ribonucleotide + ATP + H(+) = deamido-NAD(+) + diphosphate [RHEA:22860]
  beta-nicotinamide D-ribonucleotide + ATP + H(+) = diphosphate + NAD(+) [RHEA:21360]

Sub-pathway: NAD(+) from deamido-NAD(+) (L-Gln route)
Step 1 of 1: NAD(+) synthase (glutamine-hydrolyzing) (EC 6.3.5.1). Genes: PTT_10826 (E3RQ62)
  deamido-NAD(+) + L-glutamine + ATP + H2O = L-glutamate + AMP + diphosphate + NAD(+) + H(+) [RHEA:24384]
